MapMan bin: Protein homeostasis > protein quality control > plastidial Hsp70 chaperone system
Species: Manihot esculenta
Database: MapMan bin assignment (MapMan store resource 540)
Identifier: 19.1.4
Parent bin: Protein homeostasis > protein quality control
Child terms with annotated genes: Protein homeostasis > protein quality control > plastidial Hsp70 chaperone system > chaperone (cpHsc70) (2); Protein homeostasis > protein quality control > plastidial Hsp70 chaperone system > co-chaperone (Hsp40) (4); Protein homeostasis > protein quality control > plastidial Hsp70 chaperone system > nucleotide exchange factor (CGE) (4)

Protein homeostasis > protein quality control > plastidial Hsp70 chaperone system > chaperone (cpHsc70) (2):
- LOC110619367 (stromal 70 kDa heat shock-related protein, chloroplastic)
- LOC110624431 (heat shock 70 kDa protein 6, chloroplastic)

Protein homeostasis > protein quality control > plastidial Hsp70 chaperone system > co-chaperone (Hsp40) (4):
LOC110626609, LOC110617438, LOC110599731, LOC110599990

Protein homeostasis > protein quality control > plastidial Hsp70 chaperone system > nucleotide exchange factor (CGE) (4):
LOC110606665, LOC110607050, LOC110620350, LOC110623369
